Tryptophan metabolism - Serratia rubidaea
KEGG pathway srz00380
Organism: Serratia rubidaea (Prokaryotes > Bacteria > Enterobacteria > Serratia)
Genes are placed on KEGG's reference pathway by orthology. The organism may not use every step.
Class: Metabolism > Amino acid metabolism

Reactions:
- L-Tryptophan => L-Formylkynurenine. L-Tryptophan + Oxygen <=> L-Formylkynurenine (R00678, EC 1.13.11.11). Catalysed by tryptophan 2,3-dioxygenase: AXX16_0442, AXX16_2253.
- 3-Hydroxyanthranilate => Cinnavalininate. 2 3-Hydroxyanthranilate + 4 Oxygen <=> Cinnavalininate + 2 Superoxide + 2 Hydrogen peroxide + 2 H+ (R02670, EC 1.11.1.21, 1.11.1.6). Catalysed by catalase: AXX16_2003; catalase-peroxidase: AXX16_3124.
- Indolepyruvate => Indole-3-acetaldehyde. Indolepyruvate <=> Indole-3-acetaldehyde + CO2 (R01974, EC 4.1.1.74). Catalysed by indolepyruvate decarboxylase: AXX16_1876.
- (Indol-3-yl)acetamide => Indole-3-acetate. (Indol-3-yl)acetamide + H2O <=> Indole-3-acetate + Ammonia (R03096, EC 3.5.1.-). Catalysed by indoleacetamide hydrolase: AXX16_2984.
- 2-Oxoadipate => Glutaryl-CoA. 2-Oxoadipate + CoA + NAD+ <=> Glutaryl-CoA + CO2 + NADH + H+ (R01933, EC 1.2.1.-). Catalysed by dihydrolipoyl dehydrogenase: AXX16_1340; 2-oxoglutarate dehydrogenase E2 component (dihydrolipoamide succinyltransferase): AXX16_3908.
- Crotonoyl-CoA => (S)-3-Hydroxybutanoyl-CoA. (S)-3-Hydroxybutanoyl-CoA <=> Crotonoyl-CoA + H2O (R03026, EC 4.2.1.17). Catalysed by enoyl-CoA hydratase: AXX16_2187; 3-hydroxyacyl-CoA dehydrogenase / enoyl-CoA hydratase / 3-hydroxybutyryl-CoA epimerase: AXX16_1906; 3-hydroxyacyl-CoA dehydrogenase / enoyl-CoA hydratase / 3-hydroxybutyryl-CoA epimerase / enoyl-CoA isomerase: AXX16_0289.
- (S)-3-Hydroxybutanoyl-CoA => Acetoacetyl-CoA. (S)-3-Hydroxybutanoyl-CoA + NAD+ <=> Acetoacetyl-CoA + NADH + H+ (R01975, EC 1.1.1.35). Catalysed by 3-hydroxyacyl-CoA dehydrogenase / enoyl-CoA hydratase / 3-hydroxybutyryl-CoA epimerase: AXX16_1906; 3-hydroxyacyl-CoA dehydrogenase / enoyl-CoA hydratase / 3-hydroxybutyryl-CoA epimerase / enoyl-CoA isomerase: AXX16_0289.
